A KEGG organism pathway
Organism: Cervus canadensis (wapiti) (Eukaryotes > Animals > Mammals > Artiodactyla)
Genes are placed on KEGG's reference pathway by orthology. The organism may not use every step.

[Interactions and regulation (reference wiring, genes placed by orthology)]
* UBA1/UBA7/122436442 [UBE1] binds UBA52 group (UBA52, RPS27A, UBB, UBC, 122448710 [RP-L40e], 122450401 [RP-L40e], 122428761 [RP-S27Ae], 122435279 [RP-S27Ae]).
* PRKN has lost its interaction with UBE2L3/UBE2L6, the complex of PSMA6 group (PSMA6, PSMA2, PSMA4, PSMA8, PSMA7, PSMA5, PSMA1, PSMA3, PSMB6, PSMB7, PSMB3, PSMB2, PSMB5, PSMB1, PSMB4, 122439576 [PSMA2], 122421136 [PSMA3], 122436871 [PSMA3]) + PSMC2 group (PSMC2, PSMC1, PSMC4, PSMC6, PSMC3, PSMC5, PSMD2, PSMD1, PSMD9, PSMD12, PSMD11, PSMD6, PSMD7, PSMD13, PSMD4, PSMD14, PSMD8, ADRM1, SEM1, 122453267 [PSMC6], 122427317 [PSMC3], 122434167 [PSMD8]), SNCA, GPR37, SEPTIN5 and SNCAIP.
* UBE2L3/UBE2L6 binds UBA52 group.
* UBA52 group binds UBA52 group.
* SNCA inhibits the complex of PSMA6 group + PSMC2 group.
* SNCA inhibits HSPA5.
* HSPA5 inhibits ATF6, ERN1 and EIF2AK3.
* ATF6 induces expression of DDIT3.
* EIF2AK3 activates EIF2S1/122440684 [EIF2S1].
* EIF2S1/122440684 [EIF2S1] activates ATF4/122444829 [ATF4].
* ATF4/122444829 [ATF4] induces expression of DDIT3.
* ERN1 activates XBP1.
* Adenosine activates ADORA2A.
* ADORA2A activates GNAL group (GNAL, 122448612 [GNAS], 122448614 [GNAS], 122454307 [GNAS]).
* GNAL group activates ADCY5.
* ADCY5 activates 3',5'-Cyclic AMP.
* 3',5'-Cyclic AMP activates PRKACB/PRKACA.
* Calcium cation activates CALM3 group (CALM3, CALM2, CALML4, CALM1, CALML6, 122420753 [CALM], 122445547 [CALM], 122448285 [CALM], 122448900 [CALM], 122453208 [CALM]).
* CALM3 group activates CAMK2D group (CAMK2D, CAMK2B, CAMK2A, CAMK2G).
* CAMK2D group activates MAPT by phosphorylation.
* PRKN activates PLCG1.
* PLCG1 activates D-myo-Inositol 1,4,5-trisphosphate and Diacylglycerol.
* D-myo-Inositol 1,4,5-trisphosphate activates ITPR1/ITPR2/ITPR3.
* ITPR1/ITPR2/ITPR3 activates Calcium cation.
* PRKN has lost its interaction with MAOA/MAOB.
* SNCA has lost its interaction with TH.
* Dopamine has lost its interaction with DRD2 and DRD1.
* DRD2 has lost its interaction with GNAI2/GNAI3/GNAI1.
* GNAI2/GNAI3/GNAI1 has lost its interaction with ADCY5.
* DRD1 has lost its interaction with GNAL group.
* GNAL group has lost its interaction with ADCY5.
* ADCY5 has lost its interaction with 3',5'-Cyclic AMP.
* 3',5'-Cyclic AMP has lost its interaction with PRKACB/PRKACA.
* SNCA inhibits SLC18A1/SLC18A2.
* Rotenone inhibits ND1 group (ND1, ND2, ND3, ND4, ND4L, ND5, ND6, NDUFV1, NDUFV2, NDUFV3, NDUFA1, NDUFA2, NDUFA3, COXFA4L2, COXFA4, NDUFA5, NDUFA6, NDUFA7, NDUFA8, NDUFA9, NDUFA10, NDUFA11, NDUFA12, NDUFA13, NDUFB1, NDUFB2, NDUFB3, NDUFB4, NDUFB5, NDUFB6, NDUFB7, NDUFB8, NDUFB9, NDUFB10, NDUFB11, NDUFS1, NDUFS2, NDUFS3, NDUFS4, NDUFS5, NDUFS6, NDUFS7, NDUFS8, NDUFC1, 122421989 [NDUFV2], 122439648 [NDUFV2], 122434193 [NDUFA1], 122446206 [NDUFA1], 122437046 [NDUFA3], 122450819 [NDUFA3], 122432478 [NDUFA4], 122433568 [NDUFA4], 122449198 [NDUFA4], 122450395 [NDUFA4], 122453228 [NDUFA5], 122424053 [NDUFB1], 122434670 [NDUFB1], 122445960 [NDUFC1]).
* Manganese inhibits SDHA group (SDHA, SDHB, SDHC, SDHD, 122427289 [SDHB], 122447513 [SDHC], 122453259 [SDHC], 122453299 [SDHD], 122453300 [SDHD]).
* 1-Methyl-4-phenylpyridinium inhibits ND1 group.
* PINK1 inhibits ND1 group.
* SNCA inhibits ND1 group.
* Calcium cation activates VDAC1 group (VDAC1, SLC25A4, SLC25A6, SLC25A5, SLC25A31, PPIF, VDAC2, VDAC3).
* VDAC1 group activates 122432475 [CYC] group (122432475 [CYC], 122434040 [CYC], 122435448 [CYC], 122436938 [CYC], 122438479 [CYC], 122440592 [CYC], 122443337 [CYC], 122444772 [CYC], 122453615 [CYC], 122454513 [CYC]).
* 122432475 [CYC] group activates CASP9.
* CASP9 activates CASP3.
* TRAP1 inhibits 122432475 [CYC] group.
* PINK1 has lost its interaction with HTRA2.
* HTRA2 inhibits 122432475 [CYC] group.
* APAF1 activates CASP9.
* Maneb inhibits CYTB group (CYTB, 122420886 [UQCRFS1], 122451456 [CYC1], 122424937 [QCR1], 122432998 [QCR2], 122445477 [QCR2], 122425616 [QCR6], 122437032 [QCR6], 122439251 [QCR6], 122423806 [QCR7], 122441814 [QCR7], 122450812 [QCR7], 122451168 [QCR7], 122439933 [QCR8], 122421203 [QCR9], 122439947 [QCR10]).
* PINK1 has lost its interaction with PRKN.
* PRKN has lost its interaction with MFN1/MFN2.
* PARK7 has lost its interaction with BCL2L1/122441342 [BCL2L1]/122449331 [BCL2L1].
* BCL2L1/122441342 [BCL2L1]/122449331 [BCL2L1] has lost its interaction with BAX.
* BAX activates 122432475 [CYC] group.
* PRKN has lost its interaction with BAX.
* SNCA inhibits KIF5A group (KIF5A, KIF5B, KIF5C, KLC3, KLC4, KLC2, KLC1).
* TUBA8 group (TUBA8, TUBA1B, TUBAL3, 122422249 [TUBA], 122426544 [TUBA], 122426664 [TUBA], 122427612 [TUBA], 122427613 [TUBA], 122427692 [TUBA], 122455068 [TUBA], 122455101 [TUBA]) binds TUBB6 group (TUBB6, TUBB, TUBB4A, TUBB4B, TUBB1, 122421324 [TUBB], 122430098 [TUBB], 122430099 [TUBB]).
* Reactive oxygen species inhibits KEAP1 and TXN2/TXN/122426721 [TXN].
* TXN2/TXN/122426721 [TXN] inhibits the complex of DAXX + MAP3K5.
* The complex of DAXX + MAP3K5 activates MAPK10/MAPK9/MAPK8.
* KEAP1 inhibits NFE2L2.
* NFE2L2 induces expression of TXN2/TXN/122426721 [TXN].
* DAXX has lost its interaction with PARK7 and TP53.
* PARK7 has lost its interaction with the complex of DAXX + MAP3K5, NFE2L2 and TP53.
* TP53 induces expression of DUSP1.

[Genes]
* SDHA (122454570): succinate dehydrogenase [ubiquinone] flavoprotein subunit, mitochondrial [K00234; EC 1.3.5.1]
* SDHB (122426359): succinate dehydrogenase [ubiquinone] iron-sulfur subunit, mitochondrial [K00235; EC 1.3.5.1]
* 122427289: LOW QUALITY PROTEIN: succinate dehydrogenase [ubiquinone] iron-sulfur subunit [K00235; EC 1.3.5.1]
* SDHC (122430311): succinate dehydrogenase cytochrome b560 subunit, mitochondrial [K00236]
* 122447513: succinate dehydrogenase cytochrome b560 subunit [K00236]
* 122453259: succinate dehydrogenase cytochrome b560 subunit [K00236]
* SDHD (122449644): succinate dehydrogenase [ubiquinone] cytochrome b small subunit, mitochondrial [K00237]
* 122453299: succinate dehydrogenase [ubiquinone] cytochrome b small subunit [K00237]
* 122453300: succinate dehydrogenase [ubiquinone] cytochrome b small subunit [K00237]
* MAOA (122434832): amine oxidase [flavin-containing] A [K00274; EC 1.4.3.4]
* MAOB (122435330): amine oxidase [flavin-containing] B isoform X1 [K00274; EC 1.4.3.4]
* 122420886: cytochrome b-c1 complex subunit Rieske [K00411; EC 7.1.1.8]
* CYTB (59433146): cytochrome b [K00412]
* 122451456: cytochrome c1 [K00413]
* 122424937: cytochrome b-c1 complex subunit 1 [K00414]
* 122432998: cytochrome b-c1 complex subunit 2 [K00415]
* 122445477: LOW QUALITY PROTEIN: cytochrome b-c1 complex subunit 2 [K00415]
* 122425616: cytochrome b-c1 complex subunit 6 [K00416]
* 122437032: cytochrome b-c1 complex subunit 6 [K00416]
* 122439251: cytochrome b-c1 complex subunit 6 [K00416]
* 122423806: cytochrome b-c1 complex subunit 7-like [K00417]
* 122441814: cytochrome b-c1 complex subunit 7-like [K00417]
* 122450812: cytochrome b-c1 complex subunit 7 [K00417]
* 122451168: cytochrome b-c1 complex subunit 7-like [K00417]
* 122439933: cytochrome b-c1 complex subunit 8 [K00418]
* 122421203: cytochrome b-c1 complex subunit 9 [K00419]
* 122439947: cytochrome b-c1 complex subunit 10 [K00420]
* TH (122430977): tyrosine 3-monooxygenase [K00501; EC 1.14.16.2]
* PLCG1 (122448704): 1-phosphatidylinositol 4,5-bisphosphate phosphodiesterase gamma-1 [K01116; EC 3.1.4.11]
* APAF1 (122423286): apoptotic protease-activating factor 1 isoform X1 [K02084]
* ATP8 (59433140): ATP synthase F0 subunit 8 [K02125]
* ATP6 (59433124): ATP synthase F0 subunit 6 [K02126]
* 122432978: LOW QUALITY PROTEIN: ATP synthase F(0) complex subunit B1 [K02127]
* ATP5PB (122436545): ATP synthase F(0) complex subunit B1, mitochondrial [K02127]
* ATP5MC2 (122427418): ATP synthase F(0) complex subunit C2, mitochondrial [K02128]
* 122438915: LOW QUALITY PROTEIN: ATP synthase F(0) complex subunit C2 [K02128]
* ATP5MC1 (122442942): ATP synthase F(0) complex subunit C1, mitochondrial [K02128]
* 122443765: ATP synthase F(0) complex subunit C3 [K02128]
* 122444138: ATP synthase F(0) complex subunit C1 [K02128]
* ATP5MC3 (122453549): ATP synthase F(0) complex subunit C3, mitochondrial [K02128]
* 122428755: ATP synthase-coupling factor 6 [K02131]
* ATP5PF (122428825): ATP synthase-coupling factor 6, mitochondrial isoform X1 [K02131]
* ATP5F1A (122425554): ATP synthase subunit alpha, mitochondrial [K02132]
* ATP5F1B (122427238): ATP synthase subunit beta, mitochondrial [K02133; EC 7.1.2.2]
* ATP5F1D (122439970): ATP synthase subunit delta, mitochondrial [K02134]
* 122423437: ATP synthase subunit epsilon [K02135]
* 122428930: ATP synthase subunit epsilon [K02135]
* ATP5F1E (122448321): ATP synthase subunit epsilon, mitochondrial [K02135]
* 122424880: ATP synthase subunit gamma [K02136]
* ATP5F1C (122448133): ATP synthase subunit gamma, mitochondrial isoform X1 [K02136]
* ATP5PO (122428707): ATP synthase subunit O, mitochondrial [K02137]
* 122430038: ATP synthase subunit O [K02137]
* 122424303: ATP synthase subunit d [K02138]
* 122424329: ATP synthase subunit d [K02138]
* ATP5PD (122436557): ATP synthase subunit d, mitochondrial [K02138]
* 122441026: ATP synthase subunit d [K02138]
* BAX (122421035): apoptosis regulator BAX isoform X1 [K02159]
* 122420753: calmodulin-1-like [K02183]
* CALM3 (122420755): calmodulin-3 [K02183]
* CALM2 (122441648): calmodulin-2 [K02183]
* CALML4 (122443081): calmodulin-like protein 4 isoform X1 [K02183]
* CALM1 (122443955): calmodulin-1 isoform X1 [K02183]
* 122445547: calmodulin-1 [K02183]
* 122448285: calmodulin-like [K02183]
* 122448900: calmodulin-2/4-like [K02183]
* CALML6 (122451732): LOW QUALITY PROTEIN: calmodulin-like protein 6 [K02183]
* 122453208: calmodulin-1-like [K02183]
* CASP3 (122432443): caspase-3 isoform X1 [K02187; EC 3.4.22.56]
* COX1 (59433137): cytochrome c oxidase subunit I [K02256; EC 7.1.1.9]
* COX2 (59433139): cytochrome c oxidase subunit II [K02261]
* COX3 (59433120): cytochrome c oxidase subunit III [K02262]
* 122420491: cytochrome c oxidase subunit 4 isoform 1 [K02263]
* 122448767: cytochrome c oxidase subunit 4 isoform 2 [K02263]
* 122455265: cytochrome c oxidase subunit 5A [K02264]
* 122434949: cytochrome c oxidase subunit 5B [K02265]
* 122441380: cytochrome c oxidase subunit 5B [K02265]
* 122451077: cytochrome c oxidase subunit 5B [K02265]
* 122422557: cytochrome c oxidase subunit 6A1 [K02266]
* 122433259: cytochrome c oxidase subunit 6A2 [K02266]
* 122420930: cytochrome c oxidase subunit 6B2 [K02267]
* 122421476: cytochrome c oxidase subunit 6B1 [K02267]
* 122451325: cytochrome c oxidase subunit 6C [K02268]
* 122421478: cytochrome c oxidase subunit 7A1 [K02270]
* 122422560: cytochrome c oxidase subunit 7A2 [K02270]
* 122422583: cytochrome c oxidase subunit 7A2 [K02270]
* 122426825: cytochrome c oxidase subunit 7A2 [K02270]
* 122428957: cytochrome c oxidase subunit 7A2 [K02270]
* COX7A2L (122441612): cytochrome c oxidase subunit 7A-related protein [K02270]
* 122447978: cytochrome c oxidase subunit 7A2 [K02270]
* 122453780: cytochrome c oxidase subunit 7A2 [K02270]
* 122422191: cytochrome c oxidase subunit 7B2 [K02271]
* 122427709: cytochrome c oxidase subunit 7B [K02271]
* 122435324: cytochrome c oxidase subunit 7B [K02271]
* 122444030: cytochrome c oxidase subunit 7B [K02271]
* 122423440: cytochrome c oxidase subunit 7C [K02272]
* 122424390: cytochrome c oxidase subunit 7C [K02272]
* 122425524: cytochrome c oxidase subunit 7C [K02272]
* 122428229: cytochrome c oxidase subunit 7C [K02272]
* 122434662: cytochrome c oxidase subunit 7C [K02272]
* 122439556: cytochrome c oxidase subunit 7C [K02272]
* 122439557: cytochrome c oxidase subunit 7C [K02272]
* 122442248: cytochrome c oxidase subunit 7C [K02272]
* 122448012: cytochrome c oxidase subunit 7C [K02272]
* 122448035: cytochrome c oxidase subunit 7C [K02272]
* 122450590: cytochrome c oxidase subunit 7C [K02272]
* 122419635: cytochrome c oxidase subunit 8C [K02273]
* 122431334: cytochrome c oxidase subunit 8A [K02273]
* DAXX (122429095): death domain-associated protein 6 [K02308]
* PSMA1 (122450166): proteasome subunit alpha type-1 [K02725; EC 3.4.25.1]
* PSMA2 (122438544): proteasome subunit alpha type-2 [K02726; EC 3.4.25.1]
* 122439576: proteasome subunit alpha type-2-like [K02726; EC 3.4.25.1]
* 122421136: proteasome subunit alpha type-3-like [K02727; EC 3.4.25.1]
* 122436871: proteasome subunit alpha type-3 [K02727; EC 3.4.25.1]
* PSMA3 (122443699): proteasome subunit alpha type-3 [K02727; EC 3.4.25.1]
* PSMA4 (122455264): proteasome subunit alpha type-4 [K02728; EC 3.4.25.1]
* PSMA5 (122436586): proteasome subunit alpha type-5 [K02729; EC 3.4.25.1]
* PSMA6 (122455187): proteasome subunit alpha type-6 [K02730; EC 3.4.25.1]
* PSMA8 (122425734): proteasome subunit alpha-type 8 [K02731; EC 3.4.25.1]
* PSMA7 (122448875): proteasome subunit alpha type-7 isoform X1 [K02731; EC 3.4.25.1]
* PSMB1 (122433892): proteasome subunit beta type-1 [K02732; EC 3.4.25.1]
* PSMB2 (122437238): proteasome subunit beta type-2 [K02734; EC 3.4.25.1]
* PSMB3 (122445312): proteasome subunit beta type-3 [K02735; EC 3.4.25.1]
* PSMB4 (122434640): proteasome subunit beta type-4 [K02736; EC 3.4.25.1]
* PSMB5 (122443209): proteasome subunit beta type-5 [K02737; EC 3.4.25.1]
* PSMB6 (122446432): proteasome subunit beta type-6 [K02738; EC 3.4.25.1]
* PSMB7 (122442147): proteasome subunit beta type-7 [K02739; EC 3.4.25.1]
* UBA52 (122440760): ubiquitin-60S ribosomal protein L40 [K02927]
* 122448710: ubiquitin-like [K02927]
* 122450401: ubiquitin-60S ribosomal protein L40 [K02927]
* 122428761: ubiquitin-like [K02977]
* 122435279: ubiquitin-40S ribosomal protein S27a [K02977]
* RPS27A (122442470): ubiquitin-40S ribosomal protein S27a [K02977]
* PSMD2 (122444857): 26S proteasome non-ATPase regulatory subunit 2 [K03028]
* PSMD4 (122434578): 26S proteasome non-ATPase regulatory subunit 4 isoform X1 [K03029]
* PSMD14 (122453634): 26S proteasome non-ATPase regulatory subunit 14 isoform X1 [K03030]
* PSMD8 (122420752): 26S proteasome non-ATPase regulatory subunit 8 [K03031]
* 122434167: 26S proteasome non-ATPase regulatory subunit 8-like [K03031]
* PSMD1 (122426165): 26S proteasome non-ATPase regulatory subunit 1 [K03032]
* PSMD12 (122439148): 26S proteasome non-ATPase regulatory subunit 12 [K03035]
* PSMD11 (122449061): 26S proteasome non-ATPase regulatory subunit 11 [K03036]
* PSMD6 (122424779): 26S proteasome non-ATPase regulatory subunit 6 [K03037]
* PSMD7 (122421350): 26S proteasome non-ATPase regulatory subunit 7 [K03038]
* PSMD13 (122430538): 26S proteasome non-ATPase regulatory subunit 13 isoform X1 [K03039]
* PSMC2 (122438283): 26S proteasome regulatory subunit 7 [K03061]
* PSMC1 (122443951): 26S proteasome regulatory subunit 4 [K03062]
* PSMC4 (122421120): 26S proteasome regulatory subunit 6B [K03063]
* PSMC6 (122443028): 26S proteasome regulatory subunit 10B isoform X1 [K03064]
* 122453267: 26S proteasome regulatory subunit 10B-like [K03064]
* 122427317: 26S proteasome regulatory subunit 6A-like [K03065]
* PSMC3 (122449469): 26S proteasome regulatory subunit 6A [K03065]
* PSMC5 (122439694): 26S proteasome regulatory subunit 8 isoform X1 [K03066]
* UBA1 (122434907): ubiquitin-like modifier-activating enzyme 1 [K03178; EC 6.2.1.45]
* 122436442: ubiquitin-like modifier-activating enzyme 1 [K03178; EC 6.2.1.45]
* 122440684: LOW QUALITY PROTEIN: eukaryotic translation initiation factor 2 subunit 1-like [K03237]
* EIF2S1 (122443773): eukaryotic translation initiation factor 2 subunit 1 [K03237]
* TXN2 (122423411): thioredoxin, mitochondrial [K03671]
* 122426721: thioredoxin [K03671]
* TXN (122431926): thioredoxin [K03671]
* ND1 (59433129): NADH dehydrogenase subunit 1 [K03878; EC 7.1.1.2]
* ND2 (59433132): NADH dehydrogenase subunit 2 [K03879; EC 7.1.1.2]
* ND3 (59433141): NADH dehydrogenase subunit 3 [K03880; EC 7.1.1.2]
* ND4 (59433123): NADH dehydrogenase subunit 4 [K03881; EC 7.1.1.2]
* ND4L (59433142): NADH dehydrogenase subunit 4L [K03882; EC 7.1.1.2]
* ND5 (59433145): NADH dehydrogenase subunit 5 [K03883; EC 7.1.1.2]
* ND6 (59433112): NADH dehydrogenase subunit 6 [K03884; EC 7.1.1.2]
* NDUFS1 (122426201): NADH-ubiquinone oxidoreductase 75 kDa subunit, mitochondrial [K03934; EC 7.1.1.2]
* NDUFS2 (122430438): NADH dehydrogenase [ubiquinone] iron-sulfur protein 2, mitochondrial [K03935; EC 7.1.1.2]
* NDUFS3 (122449338): NADH dehydrogenase [ubiquinone] iron-sulfur protein 3, mitochondrial [K03936; EC 7.1.1.2]
* NDUFS4 (122454277): NADH dehydrogenase [ubiquinone] iron-sulfur protein 4, mitochondrial [K03937]
* NDUFS5 (122437187): NADH dehydrogenase [ubiquinone] iron-sulfur protein 5 [K03938]
* NDUFS6 (122454390): NADH dehydrogenase [ubiquinone] iron-sulfur protein 6, mitochondrial [K03939]
* NDUFS7 (122439962): NADH dehydrogenase [ubiquinone] iron-sulfur protein 7, mitochondrial isoform X1 [K03940; EC 7.1.1.2]
* NDUFS8 (122431249): NADH dehydrogenase [ubiquinone] iron-sulfur protein 8, mitochondrial [K03941; EC 7.1.1.2]
* NDUFV1 (122431141): NADH dehydrogenase [ubiquinone] flavoprotein 1, mitochondrial [K03942; EC 7.1.1.2]
* 122421989: NADH dehydrogenase [ubiquinone] flavoprotein 2 [K03943; EC 7.1.1.2]
* NDUFV2 (122425704): NADH dehydrogenase [ubiquinone] flavoprotein 2, mitochondrial [K03943; EC 7.1.1.2]
* 122439648: NADH dehydrogenase [ubiquinone] flavoprotein 2 [K03943; EC 7.1.1.2]
* NDUFV3 (122445384): NADH dehydrogenase [ubiquinone] flavoprotein 3, mitochondrial isoform X1 [K03944]
* 122434193: NADH dehydrogenase [ubiquinone] 1 alpha subcomplex subunit 1-like [K03945]
* NDUFA1 (122435278): NADH dehydrogenase [ubiquinone] 1 alpha subcomplex subunit 1 [K03945]
* 122446206: NADH dehydrogenase [ubiquinone] 1 alpha subcomplex subunit 1 [K03945]
* NDUFA2 (122439822): NADH dehydrogenase [ubiquinone] 1 alpha subcomplex subunit 2 isoform X1 [K03946]
* NDUFA3 (122421167): NADH dehydrogenase [ubiquinone] 1 alpha subcomplex subunit 3 [K03947]
* 122437046: NADH dehydrogenase [ubiquinone] 1 alpha subcomplex subunit 3-like [K03947]
* 122450819: NADH dehydrogenase [ubiquinone] 1 alpha subcomplex subunit 3-like [K03947]
* COXFA4L2 (122427449): NADH dehydrogenase [ubiquinone] 1 alpha subcomplex subunit 4-like 2 [K03948]
* 122432478: cytochrome c oxidase subunit NDUFA4-like [K03948]
* 122433568: cytochrome c oxidase subunit NDUFA4-like [K03948]
* COXFA4 (122438143): cytochrome c oxidase subunit NDUFA4 [K03948]
* 122449198: cytochrome c oxidase subunit NDUFA4-like [K03948]
* 122450395: cytochrome c oxidase subunit NDUFA4 [K03948]
* NDUFA5 (122438590): NADH dehydrogenase [ubiquinone] 1 alpha subcomplex subunit 5 isoform X1 [K03949]
* 122453228: NADH dehydrogenase [ubiquinone] 1 alpha subcomplex subunit 5 [K03949]
* NDUFA6 (122423357): NADH dehydrogenase [ubiquinone] 1 alpha subcomplex subunit 6 [K03950]
* NDUFA7 (122440332): NADH dehydrogenase [ubiquinone] 1 alpha subcomplex subunit 7 [K03951]
* NDUFA8 (122442112): NADH dehydrogenase [ubiquinone] 1 alpha subcomplex subunit 8 [K03952]
* NDUFA9 (122423628): NADH dehydrogenase [ubiquinone] 1 alpha subcomplex subunit 9, mitochondrial [K03953]
* NDUFA10 (122437317): NADH dehydrogenase [ubiquinone] 1 alpha subcomplex subunit 10, mitochondrial [K03954]
* NDUFA11 (122440280): NADH dehydrogenase [ubiquinone] 1 alpha subcomplex subunit 11 [K03956]
* 122424053: NADH dehydrogenase [ubiquinone] 1 beta subcomplex subunit 1-like [K03957]
* 122434670: LOW QUALITY PROTEIN: NADH dehydrogenase [ubiquinone] 1 beta subcomplex subunit 1-like [K03957]
* NDUFB1 (122455060): NADH dehydrogenase [ubiquinone] 1 beta subcomplex subunit 1 [K03957]
* NDUFB2 (122438724): NADH dehydrogenase [ubiquinone] 1 beta subcomplex subunit 2, mitochondrial [K03958]
* NDUFB3 (122426862): NADH dehydrogenase [ubiquinone] 1 beta subcomplex subunit 3 isoform X1 [K03959]
* NDUFB4 (122445595): NADH dehydrogenase [ubiquinone] 1 beta subcomplex subunit 4 [K03960]
* NDUFB5 (122444903): NADH dehydrogenase [ubiquinone] 1 beta subcomplex subunit 5, mitochondrial isoform X1 [K03961]
* NDUFB6 (122453334): NADH dehydrogenase [ubiquinone] 1 beta subcomplex subunit 6 isoform X1 [K03962]
* NDUFB7 (122440564): NADH dehydrogenase [ubiquinone] 1 beta subcomplex subunit 7 [K03963]
* NDUFB8 (122446042): NADH dehydrogenase [ubiquinone] 1 beta subcomplex subunit 8, mitochondrial isoform X1 [K03964]
* NDUFB9 (122451002): NADH dehydrogenase [ubiquinone] 1 beta subcomplex subunit 9 [K03965]
* NDUFB10 (122433010): NADH dehydrogenase [ubiquinone] 1 beta subcomplex subunit 10 [K03966]
* 122445960: NADH dehydrogenase [ubiquinone] 1 subunit C1 [K03967]
* NDUFC1 (122452454): NADH dehydrogenase [ubiquinone] 1 subunit C1, mitochondrial isoform X1 [K03967]
* DRD1 (122442975): D(1A) dopamine receptor [K04144]
* DRD2 (122449743): D(2) dopamine receptor [K04145]
* GPR37 (122438595): prosaposin receptor [K04243]
* ADORA2A (122419704): adenosine receptor A2a [K04266]
* PRKACB (122436774): cAMP-dependent protein kinase catalytic subunit beta isoform X1 [K04345; EC 2.7.11.11]
* PRKACA (122440547): cAMP-dependent protein kinase catalytic subunit alpha [K04345; EC 2.7.11.11]
* ATF4 (122423084): cyclic AMP-dependent transcription factor ATF-4 [K04374]
* 122444829: cyclic AMP-dependent transcription factor ATF-4 [K04374]
* MAPT (122440039): microtubule-associated protein tau isoform X1 [K04380]
* CASP9 (122452241): caspase-9 [K04399; EC 3.4.22.62]
* MAP3K5 (122433913): mitogen-activated protein kinase kinase kinase 5 [K04426; EC 2.7.11.25]
* MAPK10 (122428339): mitogen-activated protein kinase 10 isoform X1 [K04440; EC 2.7.11.24]
* MAPK9 (122440572): mitogen-activated protein kinase 9 isoform X1 [K04440; EC 2.7.11.24]
* MAPK8 (122446321): mitogen-activated protein kinase 8 isoform X1 [K04440; EC 2.7.11.24]
* TP53 (122445826): cellular tumor antigen P53 [K04451]
* DDIT3 (122427416): DNA damage-inducible transcript 3 protein [K04452]
* CAMK2D (122422042): calcium/calmodulin-dependent protein kinase type II subunit delta isoform X1 [K04515; EC 2.7.11.17]
* CAMK2B (122438529): calcium/calmodulin-dependent protein kinase type II subunit beta isoform X1 [K04515; EC 2.7.11.17]
* CAMK2A (122439705): calcium/calmodulin-dependent protein kinase type II subunit alpha isoform X1 [K04515; EC 2.7.11.17]
* CAMK2G (122446388): calcium/calmodulin-dependent protein kinase type II subunit gamma isoform X1 [K04515; EC 2.7.11.17]
* SNCA (122422356): alpha-synuclein isoform X1 [K04528]
* UBE2L3 (122455251): ubiquitin-conjugating enzyme E2 L3 [K04552; EC 2.3.2.23]
* UBE2L6 (122449681): ubiquitin/ISG15-conjugating enzyme E2 L6 isoform X1 [K04553; EC 2.3.2.23]
* UBE2J2 (122452162): ubiquitin-conjugating enzyme E2 J2 [K04554; EC 2.3.2.23]
* UBE2G2 (122445425): ubiquitin-conjugating enzyme E2 G2 isoform X1 [K04555; EC 2.3.2.23]
* PRKN (122434169): E3 ubiquitin-protein ligase parkin isoform X1 [K04556; EC 2.3.2.31]
* SEPTIN5 (122454802): septin-5 isoform X1 [K04557]
* SNCAIP (122440083): synphilin-1 [K04558]
* SOD1 (122428615): superoxide dismutase [Cu-Zn] [K04565; EC 1.15.1.1]
* 122441342: bcl-2-like protein 1 [K04570]
* BCL2L1 (122448845): bcl-2-like protein 1 [K04570]
* 122449331: bcl-2-like protein 1 [K04570]
* GNAI2 (122424468): guanine nucleotide-binding protein G(I) subunit alpha-2 [K04630]
* GNAI3 (122436579): guanine nucleotide-binding protein G(I) subunit alpha-3 [K04630]
* GNAI1 (122438257): guanine nucleotide-binding protein G(I) subunit alpha-1 [K04630]
* 122448612: guanine nucleotide-binding protein G(s) subunit alpha isoforms short isoform X1 [K04632]
* 122448614: neuroendocrine secretory protein 55 [K04632]
* 122454307: uncharacterized protein LOC122454307 [K04632]
* GNAL (122425491): guanine nucleotide-binding protein G(olf) subunit alpha isoform X1 [K04633]
* ITPR1 (122424343): inositol 1,4,5-trisphosphate receptor type 1 isoform X1 [K04958]
* ITPR2 (122423671): inositol 1,4,5-trisphosphate receptor type 2 isoform X1 [K04959]
* ITPR3 (122430147): inositol 1,4,5-trisphosphate receptor type 3 [K04960]
* RYR3 (122443334): ryanodine receptor 3 isoform X1 [K04963]
* SLC6A3 (122454559): solute carrier family 6 (neurotransmitter transporter, dopamine) member 3 [K05036]
* UCHL1 (122422247): ubiquitin carboxyl-terminal hydrolase isozyme L1 [K05611; EC 3.4.19.12]
* NFE2L2 (122453600): nuclear factor erythroid 2-related factor 2 isoform X1 [K05638]
* PARK7 (122452007): Parkinson disease protein 7 [K05687; EC 3.5.1.124]
* PINK1 (122426048): serine\/threonine-protein kinase PINK1, mitochondrial isoform X1 [K05688; EC 2.7.11.1]
* VDAC1 (122439923): voltage-dependent anion-selective channel protein 1 [K05862]
* SLC25A4 (122432310): ADP/ATP translocase 1 [K05863]
* SLC25A6 (122434361): ADP/ATP translocase 3 [K05863]
* SLC25A5 (122435311): ADP/ATP translocase 2 [K05863]
* SLC25A31 (122455040): ADP/ATP translocase 4 [K05863]
* MFN2 (122451947): mitofusin 2 [K06030; EC 3.6.5.-]
* ADRM1 (122448123): proteasomal ubiquitin receptor ADRM1 isoform X1 [K06691]
* PSMD9 (122423948): 26S proteasome non-ATPase regulatory subunit 9 [K06693]
* 122422249: tubulin alpha-1B chain-like [K07374]
* TUBA8 (122423885): tubulin alpha-8 chain [K07374]
* 122426544: tubulin alpha-4A chain [K07374]
* 122426664: tubulin alpha-1D chain [K07374]
* TUBA1B (122427610): tubulin alpha-1B chain [K07374]
* 122427612: tubulin alpha-1A chain [K07374]
* 122427613: tubulin alpha-1C chain isoform X1 [K07374]
* 122427692: tubulin alpha-1B chain isoform X1 [K07374]
* TUBAL3 (122448202): tubulin alpha chain-like 3 isoform X1 [K07374]
* 122455068: tubulin alpha-3 chain isoform X1 [K07374]
* 122455101: tubulin alpha-3 chain [K07374]
* 122421324: tubulin beta-3 chain [K07375]
* TUBB6 (122425626): tubulin beta-6 chain [K07375]
* TUBB (122429521): tubulin beta chain [K07375]
* 122430098: tubulin beta-2A chain [K07375]
* 122430099: tubulin beta-2B chain [K07375]
* TUBB4A (122440303): tubulin beta-4A chain [K07375]
* TUBB4B (122442387): tubulin beta-4B chain isoform X1 [K07375]
* TUBB1 (122448735): tubulin beta-1 chain [K07375]
* ADCY5 (122444643): adenylate cyclase type 5 [K08045; EC 4.6.1.1]
* SLC18A1 (122432085): MFS transporter, DHA1 family, solute carrier family 18 (vesicular amine transporter), member A1/2 [K08155]
* SLC18A2 (122445885): MFS transporter, DHA1 family, solute carrier family 18 (vesicular amine transporter), member A1/2 [K08155]
* HTRA2 (122441473): serine protease HTRA2, mitochondrial [K08669; EC 3.4.21.108]
* 122432475: cytochrome c-like [K08738]
* 122434040: cytochrome c [K08738]
* 122435448: cytochrome c [K08738]
* 122436938: cytochrome c-like [K08738]
* 122438479: cytochrome c [K08738]
* 122440592: cytochrome c [K08738]
* 122443337: cytochrome c-like [K08738]
* 122444772: cytochrome c-like [K08738]
* 122453615: cytochrome c [K08738]
* 122454513: cytochrome c-like [K08738]
* UBC (122424604): LOW QUALITY PROTEIN: polyubiquitin-C [K08770]
* UBB (122444718): polyubiquitin-B [K08770]
* LRRK2 (122427106): leucine-rich repeat serine\/threonine-protein kinase 2 isoform X1 [K08844; EC 2.7.11.1]
* ERN1 (122439524): serine/threonine-protein kinase/endoribonuclease IRE1 isoform X1 [K08852; EC 2.7.11.1, 3.1.26.-]
* EIF2AK3 (122441770): eukaryotic translation initiation factor 2-alpha kinase 3 [K08860; EC 2.7.11.1]
* XBP1 (122421504): LOW QUALITY PROTEIN: X-box-binding protein 1 [K09027]
* ATF6 (122430102): cyclic AMP-dependent transcription factor ATF-6 alpha [K09054]
* TRAP1 (122432737): TNF receptor-associated protein 1 [K09488]
* HSPA5 (122442163): endoplasmic reticulum chaperone BiP [K09490; EC 5.6.1.10]
* PPIF (122446452): peptidyl-prolyl cis-trans isomerase F, mitochondrial [K09565; EC 5.2.1.8]
* KIF5A (122427596): kinesin heavy chain isoform X1 [K10396; EC 5.6.1.3]
* KIF5B (122448050): kinesin-1 heavy chain isoform X1 [K10396; EC 5.6.1.3]
* KIF5C (122453877): kinesin heavy chain [K10396; EC 5.6.1.3]
* KLC3 (122421082): kinesin light chain 3 [K10407]
* KLC4 (122429140): kinesin light chain 4 isoform X1 [K10407]
* KLC2 (122430785): kinesin light chain 2 isoform X1 [K10407]
* KLC1 (122454760): kinesin light chain 1 isoform X1 [K10407]
* KEAP1 (122440418): kelch-like ECH-associated protein 1 [K10456]
* UBE2G1 (122447175): ubiquitin-conjugating enzyme E2 G1 isoform X1 [K10575; EC 2.3.2.23]
* UBE2J1 (122422640): ubiquitin-conjugating enzyme E2 J1 [K10578; EC 2.3.2.23]
* UBA7 (122424638): ubiquitin-like modifier-activating enzyme 7 isoform X1 [K10698; EC 6.2.1.45]
* SEM1 (122438119): 26S proteasome complex subunit SEM1 [K10881]
* NDUFB11 (122434584): NADH dehydrogenase [ubiquinone] 1 beta subcomplex subunit 11, mitochondrial [K11351]
* NDUFA12 (122427505): NADH dehydrogenase [ubiquinone] 1 alpha subcomplex subunit 12 isoform X1 [K11352]
* NDUFA13 (122440796): NADH dehydrogenase [ubiquinone] 1 alpha subcomplex subunit 13 [K11353]
* SLC39A1 (122433288): zinc transporter ZIP1 [K14709]
* SLC39A3 (122440207): zinc transporter ZIP3 [K14709]
* SLC39A2 (122443300): zinc transporter ZIP2 isoform X1 [K14709]
* SLC39A4 (122451417): zinc transporter ZIP4 [K14710]
* SLC39A5 (122427299): zinc transporter ZIP5 isoform X1 [K14711]
* SLC39A6 (122425409): zinc transporter ZIP6 [K14712]
* SLC39A7 (122429968): zinc transporter SLC39A7 [K14713]
* SLC39A8 (122422326): metal cation symporter ZIP8 [K14714]
* SLC39A9 (122443795): zinc transporter ZIP9 [K14715]
* SLC39A10 (122426191): zinc transporter ZIP10 [K14716]
* SLC39A11 (122431512): zinc transporter ZIP11 isoform X1 [K14717]
* SLC39A12 (122448768): zinc transporter ZIP12 isoform X1 [K14718]
* SLC39A13 (122449470): zinc transporter ZIP13 isoform X1 [K14719]
* SLC39A14 (122431733): metal cation symporter ZIP14 isoform X1 [K14720]
* VDAC2 (122446361): voltage-dependent anion-selective channel protein 2 [K15040]
* VDAC3 (122432435): voltage-dependent anion-selective channel protein 3 isoform X1 [K15041]
* MCU (122446414): calcium uniporter protein, mitochondrial isoform X1 [K20858]
* DUSP1 (122454393): dual specificity protein phosphatase 1 [K21278; EC 3.1.3.16, 3.1.3.48]
* MFN1 (122444904): mitofusin 1 [K21356; EC 3.6.5.-]
* 122427169: natural resistance-associated macrophage protein 2-like [K21398]
* 122427221: natural resistance-associated macrophage protein 2 isoform X1 [K21398]
* 122427473: LOW QUALITY PROTEIN: natural resistance-associated macrophage protein 2-like [K21398]

Name of this pathway: Parkinson disease - Cervus canadensis (wapiti)
KEGG pathway ccad05012
Class: Human Diseases > Neurodegenerative disease
